# 3-Hydroxyisobutyric Acid Dehydrogenase Deficiency (SMP0120586, PW121842)

Organism: Mus musculus
Category: Metabolite Pathway / Disease

## Description
3-Hydroxyisobutyric acid dehydrogenase deficiency (3-hydroxyisobutyric aciduria) is an extremely rare inborn error of metabolism (IEM), potentially caused by numerous mechanisms. It is currently thought to be autosomal recessively inherited. At least two cases of 3-hydroxyisobutyric aciduria were determined to be caused by a mutation in the ALDH6A1 gene, which encodes acylating methylmalonate-semialdehyde dehydrogenase. This enzyme converts 2-methyl-3-oxopropanoate, CoA and water into propanoyl-CoA, using NAD+ as an oxidizing agent, and producing a hydrogen ion and hydrogencarbonate as byproducts. Other forms of 3-hydroxyisobutyric aciduria may be caused by a mutation in the gene encoding 3-hydroxyisobutyrate dehydrogenase, which forms (S)-methylmalonic acid semialdehyde from (S)-3-hydroxyisobutyric acid. This mutation leads to an accumulation of (S)-3-hydroxyisobutyric acid, as no other processes in the pathway use it. 3-hydroxyisobutyric aciduria is characterized by elevated levels of 3-hydroxyisobutyric acid excreted in the urine. Symptoms of the disorder include dysmorphic features, developmental delays and intellectual disabilities. Treatments are not currently well researched due to the rarity of the condition, but protein-restricted diets may be helpful. It is estimated that 3-hydroxyisobutyric aciduria affects less than 1 in 1,000,000 people, with only 12 cases having been reported by 2006.

## Reactions
1. Oxoglutaric acid + (S)-beta-Aminoisobutyric acid <=> L-Glutamic acid + (S)-Methylmalonic acid semialdehyde; catalyst: 4-aminobutyrate aminotransferase, mitochondrial (Abat); in Mitochondrion
2. Water + (S)-Methylmalonic acid semialdehyde + Oxygen => Methylmalonic acid + Hydrogen peroxide; in Mitochondrion
3. Methylmalonic acid => R-Methylmalonyl-CoA; in Mitochondrion
4. R-Methylmalonyl-CoA => Succinyl-CoA; catalyst: Methylmalonyl-CoA mutase, mitochondrial; EC 5.4.99.2; in Mitochondrion
5. NAD + Water + (S)-Methylmalonic acid semialdehyde => Methylmalonic acid + NADH; catalyst: Aldehyde dehydrogenase, mitochondrial (Aldh16a1); EC 1.2.1.3; in Mitochondrion
6. NAD + Water + (S)-Methylmalonic acid semialdehyde + Coenzyme A => Propionyl-CoA + Hydrogen carbonate + NADH; catalyst: Methylmalonate-semialdehyde dehydrogenase [acylating], mitochondrial (Aldh7a1); in Mitochondrion
7. Adenosine triphosphate + Propionyl-CoA + Hydrogen carbonate => S-Methylmalonyl-CoA + Adenosine diphosphate + Phosphate; catalyst: Propionyl-CoA carboxylase beta chain, mitochondrial (Pccb), Pyruvate carboxylase, mitochondrial (Pc); EC 6.4.1.3; in Mitochondrion
8. S-Methylmalonyl-CoA => R-Methylmalonyl-CoA; EC 5.1.99.1; in Mitochondrion
9. Oxoglutaric acid + L-Isoleucine => 3-Methyl-2-oxovaleric acid + L-Glutamic acid; EC 2.6.1.42; in Cytosol
10. Oxoglutaric acid + L-Valine => α-Ketoisovaleric acid + L-Glutamic acid; EC 2.6.1.42; in Cytosol
11. Oxoglutaric acid + L-Leucine => Ketoleucine + L-Glutamic acid; EC 2.6.1.42; in Cytosol
12. 3-Hydroxyisovaleryl-CoA => Water + 3-Methylcrotonyl-CoA; catalyst: Enoyl-CoA hydratase, mitochondrial (Echs1); EC 4.2.1.17; in Mitochondrion
13. Adenosine triphosphate + 3-Methylcrotonyl-CoA + Hydrogen carbonate => 3-Methylglutaconyl-CoA + Adenosine diphosphate; catalyst: Propionyl-CoA carboxylase beta chain, mitochondrial (Pccb), Pyruvate carboxylase, mitochondrial (Pc); EC 6.4.1.4; in Cytosol
14. Water + 3-Methylglutaconyl-CoA => 3-Hydroxy-3-methylglutaryl-CoA; EC 4.2.1.18; in Mitochondrion
15. 3-Hydroxy-3-methylglutaryl-CoA => Acetyl-CoA; catalyst: Hydroxymethylglutaryl-CoA lyase, mitochondrial (Hmgcl); EC 4.1.3.4; in Mitochondrion
16. 2 Acetyl-CoA => Acetoacetyl-CoA + Coenzyme A; catalyst: Acetyl-CoA acetyltransferase, mitochondrial; EC 2.3.1.9; in Mitochondrion
17. Acetoacetyl-CoA + Water + Acetyl-CoA => Coenzyme A + 3-Hydroxy-3-methylglutaryl-CoA; catalyst: Hydroxymethylglutaryl-CoA synthase, mitochondrial (Hmgcs2); EC 2.3.3.10; in Mitochondrion
18. 3-Hydroxy-3-methylglutaryl-CoA => Acetoacetic acid; catalyst: Hydroxymethylglutaryl-CoA lyase, mitochondrial (Hmgcl); EC 4.1.3.4; in Mitochondrial Matrix
19. Succinyl-CoA + Acetoacetic acid => Acetoacetyl-CoA + Succinic acid; catalyst: Succinyl-CoA:3-ketoacid coenzyme A transferase 2B, mitochondrial (Oxct2b); EC 2.8.3.5; in Mitochondrion
20. Ketoleucine + Thiamine pyrophosphate => Carbon dioxide + 3-Methyl-1-hydroxybutyl-ThPP; catalyst: 2-oxoisovalerate dehydrogenase (Pdha2, Pdhb); EC 1.2.4.4; in Mitochondrion
21. 3-Methyl-1-hydroxybutyl-ThPP + Lipoamide => S-(3-Methylbutanoyl)-dihydrolipoamide-E; catalyst: Pyruvate dehydrogenase E1 component subunit beta, mitochondrial (Pdhb), Pyruvate dehydrogenase E1 component subunit alpha, testis-specific form, mitochondrial (Pdha2); EC 1.2.4.4; in Mitochondrial Matrix
22. S-(3-Methylbutanoyl)-dihydrolipoamide-E + Coenzyme A => Isovaleryl-CoA + Dihydrolipoamide; catalyst: Dihydrolipoyllysine-residue succinyltransferase component of 2-oxoglutarate dehydrogenase complex, mitochondrial (Dlst); EC 2.3.1.168; in Mitochondrion
23. electron-transfer flavoprotein + Isovaleryl-CoA => Reduced electron-transfer flavoprotein + 3-Methylcrotonyl-CoA; EC 1.3.8.4; in Mitochondrion
24. electron-transfer flavoprotein + Isovaleryl-CoA <=> Reduced electron-transfer flavoprotein + 3-Methylcrotonyl-CoA; catalyst: Medium-chain specific acyl-CoA dehydrogenase, mitochondrial (Acadm); EC 1.3.8.7; in Mitochondrion
25. Dihydrolipoamide [Mitochondrion] + NAD [Mitochondrion] => Lipoamide [Mitochondrion] + NADH [Mitochondrial Matrix] + Hydrogen Ion [Mitochondrion]; catalyst: Dihydrolipoyl dehydrogenase E3 (Txnrd2) in Mitochondrial Matrix; EC 1.8.1.4
26. Lipoamide => S-(2-Methylpropionyl)-dihydrolipoamide-E; catalyst: Pyruvate dehydrogenase E1 component subunit beta, mitochondrial (Pdhb), Pyruvate dehydrogenase E1 component subunit alpha, testis-specific form, mitochondrial (Pdha2); EC 1.2.4.4; in Mitochondrial Matrix
27. Coenzyme A + S-(2-Methylpropionyl)-dihydrolipoamide-E => Isobutyryl-CoA + Dihydrolipoamide; catalyst: Dihydrolipoyllysine-residue succinyltransferase component of 2-oxoglutarate dehydrogenase complex, mitochondrial (Dlst); EC 2.3.1.168; in Mitochondrion
28. Isobutyryl-CoA + electron-transfer flavoprotein => Reduced electron-transfer flavoprotein + Methacrylyl-CoA; catalyst: Short-chain specific acyl-CoA dehydrogenase, mitochondrial (Acads), Short/branched chain specific acyl-CoA dehydrogenase, mitochondrial (Acadsb); EC 1.3.8.1; in Mitochondrion
29. Water + Methacrylyl-CoA => (S)-3-Hydroxyisobutyryl-CoA; catalyst: Enoyl-CoA hydratase, mitochondrial (Echs1); EC 4.2.1.17; in Mitochondrion
30. Water + (S)-3-Hydroxyisobutyryl-CoA => Coenzyme A + (S)-3-Hydroxyisobutyric acid; EC 3.1.2.4; in Mitochondrion
31. NAD + (S)-3-Hydroxyisobutyric acid => (S)-Methylmalonic acid semialdehyde + Hydrogen Ion + NADH; catalyst: Enoyl-CoA hydratase, mitochondrial (Echs1); EC 1.1.1.31; in Mitochondrion
32. Isobutyryl-CoA + electron-transfer flavoprotein <=> Reduced electron-transfer flavoprotein + Methacrylyl-CoA; catalyst: Medium-chain specific acyl-CoA dehydrogenase, mitochondrial (Acadm); EC 1.3.8.7; in Mitochondrion
33. Lipoamide + 2-Methyl-1-hydroxypropyl-ThPP => Thiamine pyrophosphate + S-(2-Methylbutanoyl)-dihydrolipoamide; catalyst: Pyruvate dehydrogenase E1 component subunit beta, mitochondrial (Pdhb), Pyruvate dehydrogenase E1 component subunit alpha, testis-specific form, mitochondrial (Pdha2); EC 1.2.4.4; in Cytosol
34. α-Ketoisovaleric acid + Thiamine pyrophosphate => Carbon dioxide + 2-Methyl-1-hydroxypropyl-ThPP; catalyst: 2-oxoisovalerate dehydrogenase (Pdhb, Pdha2); EC 1.2.4.4; in Cytosol
35. 3-Methyl-1-hydroxybutyl-ThPP + 2-Methyl-1-hydroxypropyl-ThPP => Thiamine pyrophosphate; catalyst: Pyruvate dehydrogenase E1 component subunit beta, mitochondrial (Pdhb), Pyruvate dehydrogenase E1 component subunit alpha, testis-specific form, mitochondrial (Pdha2); EC 1.2.4.4; in Mitochondrial Matrix
36. 3-Methyl-2-oxovaleric acid + Thiamine pyrophosphate => Carbon dioxide + 2-Methyl-1-hydroxypropyl-ThPP; catalyst: 2-oxoisovalerate dehydrogenase (Pdha2, Pdhb); EC 1.2.4.4; in Mitochondrion
37. 2-Methyl-1-hydroxypropyl-ThPP => S-(2-Methylpropionyl)-dihydrolipoamide-E; catalyst: Pyruvate dehydrogenase E1 component subunit beta, mitochondrial (Pdhb), Pyruvate dehydrogenase E1 component subunit alpha, testis-specific form, mitochondrial (Pdha2); EC 1.2.4.4; in Mitochondrial Matrix
38. Coenzyme A + S-(2-Methylbutanoyl)-dihydrolipoamide => 2-Methylbutyryl-CoA + Dihydrolipoamide; catalyst: Dihydrolipoyllysine-residue succinyltransferase component of 2-oxoglutarate dehydrogenase complex, mitochondrial (Dlst); EC 2.3.1.168; in Mitochondrion
39. 2-Methylbutyryl-CoA + electron-transfer flavoprotein <=> Tiglyl-CoA + Reduced electron-transfer flavoprotein; catalyst: Medium-chain specific acyl-CoA dehydrogenase, mitochondrial (Acadm); EC 1.3.8.7; in Mitochondrion
40. Water + Tiglyl-CoA => 2-Methyl-3-hydroxybutyryl-CoA; catalyst: Enoyl-CoA hydratase, mitochondrial (Echs1); EC 4.2.1.17; in Mitochondrion
41. NAD + 2-Methyl-3-hydroxybutyryl-CoA <=> 2-Methylacetoacetyl-CoA + NADH; catalyst: 3-hydroxyacyl-CoA dehydrogenase type-2 (Hsd17b10); in Mitochondrion
42. Coenzyme A + 2-Methylacetoacetyl-CoA => Propionyl-CoA + Acetyl-CoA; catalyst: 3-ketoacyl-CoA thiolase, mitochondrial (Acaa2); EC 2.3.1.16; in Mitochondrion
43. 2-Methylbutyryl-CoA + electron-transfer flavoprotein => Tiglyl-CoA + Reduced electron-transfer flavoprotein; catalyst: Short/branched chain specific acyl-CoA dehydrogenase, mitochondrial (Acadsb), Short-chain specific acyl-CoA dehydrogenase, mitochondrial (Acads); EC 1.3.8.1; in Mitochondrion

## Linked pathways
Pyrimidine Metabolism (SMP0000046) via (S)-beta-Aminoisobutyric acid; Citric Acid Cycle (SMP0000057) via Acetyl-CoA, Succinyl-CoA; Propanoate Metabolism (SMP0000016) via Propionyl-CoA

## Proteins
Pyruvate carboxylase, mitochondrial (Pc, Q05920); Pyruvate dehydrogenase E1 component subunit beta, mitochondrial (Pdhb, Q9D051); Pyruvate dehydrogenase E1 component subunit alpha, testis-specific form, mitochondrial (Pdha2, P35487); Propionyl-CoA carboxylase beta chain, mitochondrial (Pccb, Q99MN9); Dihydrolipoyllysine-residue succinyltransferase component of 2-oxoglutarate dehydrogenase complex, mitochondrial (Dlst, Q9D2G2); Thioredoxin reductase 2, mitochondrial (Txnrd2, Q9JLT4); 3-hydroxyacyl-CoA dehydrogenase type-2 (Hsd17b10, O08756); 3-ketoacyl-CoA thiolase, mitochondrial (Acaa2, Q8BWT1); 4-aminobutyrate aminotransferase, mitochondrial (Abat, P61922); Enoyl-CoA hydratase, mitochondrial (Echs1, Q8BH95); Short-chain specific acyl-CoA dehydrogenase, mitochondrial (Acads, Q07417); Short/branched chain specific acyl-CoA dehydrogenase, mitochondrial (Acadsb, Q9DBL1); Medium-chain specific acyl-CoA dehydrogenase, mitochondrial (Acadm, P45952); Hydroxymethylglutaryl-CoA synthase, mitochondrial (Hmgcs2, P54869); Hydroxymethylglutaryl-CoA lyase, mitochondrial (Hmgcl, P38060); Alpha-aminoadipic semialdehyde dehydrogenase (Aldh7a1, Q9DBF1); Aldehyde dehydrogenase family 16 member A1 (Aldh16a1, Q571I9); Succinyl-CoA:3-ketoacid coenzyme A transferase 2B, mitochondrial (Oxct2b, Q9ESL0)

## Metabolites
(S)-3-Hydroxyisobutyric acid; (S)-3-Hydroxyisobutyryl-CoA; (S)-Methylmalonic acid semialdehyde; (S)-beta-Aminoisobutyric acid; 2-Methyl-1-hydroxypropyl-ThPP; 2-Methyl-3-hydroxybutyryl-CoA; 2-Methylacetoacetyl-CoA; 2-Methylbutyryl-CoA; 3-Hydroxy-3-methylglutaryl-CoA; 3-Hydroxyisovaleryl-CoA; 3-Methyl-1-hydroxybutyl-ThPP; 3-Methyl-2-oxovaleric acid; 3-Methylcrotonyl-CoA; 3-Methylglutaconyl-CoA; Acetoacetic acid; Acetoacetyl-CoA; Acetyl-CoA; Adenosine diphosphate; Adenosine triphosphate; Carbon dioxide; Coenzyme A; Dihydrolipoamide; Hydrogen Ion; Hydrogen carbonate; Hydrogen peroxide; Isobutyryl-CoA; Isovaleryl-CoA; Ketoleucine; L-Glutamic acid; L-Isoleucine; L-Leucine; L-Valine; Lipoamide; Methacrylyl-CoA; Methylmalonic acid; NAD; NADH; Oxoglutaric acid; Oxygen; Phosphate; Propionyl-CoA; R-Methylmalonyl-CoA; Reduced electron-transfer flavoprotein; S-(2-Methylbutanoyl)-dihydrolipoamide; S-(2-Methylpropionyl)-dihydrolipoamide-E; S-(3-Methylbutanoyl)-dihydrolipoamide-E; S-Methylmalonyl-CoA; Succinic acid; Succinyl-CoA; Thiamine pyrophosphate; Tiglyl-CoA; Water; electron-transfer flavoprotein; α-Ketoisovaleric acid

## References
PMID 9590056, PMID 16141072, PMID 15489334, PMID 18034455, PMID 1581363, PMID 9268726, PMID 2185014